A KEGG organism pathway
Organism: Methanocella conradii (Prokaryotes > Archaea > Methanobacteriota > Methanocella)
Projected from a reference pathway through KEGG orthologs, so not all of it need apply to this organism.

Reactions
  beta-Alanine => D-4'-Phosphopantothenate. ATP + (R)-4-Phosphopantoate + beta-Alanine <=> AMP + Diphosphate + D-4'-Phosphopantothenate (R09379, EC 6.3.2.36). Catalysed by 4-phosphopantoate---beta-alanine ligase: Mtc_0974.
  L-Aspartate => beta-Alanine. L-Aspartate <=> beta-Alanine + CO2 (R00489, EC 4.1.1.11). Catalysed by tyrosine decarboxylase / aspartate 1-decarboxylase: mfnA (Mtc_0699).

This pathway is beta-Alanine metabolism - Methanocella conradii.
KEGG pathway mez00410
Class: Metabolism > Metabolism of other amino acids
